MapMan bin: Photosynthesis > calvin cycle > phosphopentose epimerase
Species: Ceratophyllum demersum
Database: MapMan bin assignment (PLAZA 5.0)
Identifier: 1.2.10
Parent bin: Photosynthesis > calvin cycle

Genes assigned to this bin (2):
- CDE02G3947
- CDE09G0980
